Pathway: One carbon pool by folate - Rosa chinensis (China rose)
KEGG pathway rcn00670
Organism: Rosa chinensis (China rose) (Eukaryotes > Plants > Eudicots > Rose family)
Projected from a reference pathway through KEGG orthologs, so not all of it need apply to this organism.
Class: Metabolism > Metabolism of cofactors and vitamins

[C1-unit interconversion, prokaryotes (module M00140, complete in this genome)]
Step 1: Tetrahydrofolate <=> 5,10-Methylenetetrahydrofolate. 5,10-Methylenetetrahydrofolate + Glycine + H2O <=> Tetrahydrofolate + L-Serine (R00945, EC 2.1.2.1). Catalysed by glycine hydroxymethyltransferase: 112176912, 112178922, 112179503, 112180751, 112190380, 112196187.
Step 2: 5,10-Methylenetetrahydrofolate <=> 5,10-Methenyltetrahydrofolate. 5,10-Methylenetetrahydrofolate + NADP+ <=> 5,10-Methenyltetrahydrofolate + NADPH (R01220, EC 1.5.1.5). Catalysed by methylenetetrahydrofolate dehydrogenase (NADP+) / methenyltetrahydrofolate cyclohydrolase: 112173023, 112181362, 112195214, 112195271.
Step 3: 5,10-Methenyltetrahydrofolate <=> 10-Formyltetrahydrofolate. 5,10-Methenyltetrahydrofolate + H2O <=> 10-Formyltetrahydrofolate + H+ (R01655, EC 3.5.4.9). Catalysed by methylenetetrahydrofolate dehydrogenase (NADP+) / methenyltetrahydrofolate cyclohydrolase: 112173023, 112181362, 112195214, 112195271.
Step 4: 10-Formyltetrahydrofolate <=> Tetrahydrofolate. Tetrahydrofolate + Formate + ATP <=> ADP + Orthophosphate + 10-Formyltetrahydrofolate (R00943, EC 6.3.4.3). Catalysed by formate--tetrahydrofolate ligase: 112165065.

[Betaine biosynthesis, choline => betaine (module M00555, complete in this genome)]
Step 1: Choline => Betaine aldehyde. Choline + Oxygen + 2 Reduced ferredoxin + 2 H+ <=> Betaine aldehyde + 2 H2O + 2 Oxidized ferredoxin (R07409, EC 1.14.15.7). Catalysed by choline monooxygenase: 112197959.
Step 2: Betaine aldehyde => Betaine. Betaine aldehyde + NAD+ + H2O <=> Betaine + NADH + 2 H+ (R02565, EC 1.2.1.8). Catalysed by betaine-aldehyde dehydrogenase: 112180105, 112186962; aldehyde dehydrogenase family 7 member A1: 112187805. Alternatively: Betaine aldehyde + NADP+ + H2O <=> Betaine + NADPH + 2 H+ (R02566, EC 1.2.1.8). Catalysed by betaine-aldehyde dehydrogenase: 112180105, 112186962; aldehyde dehydrogenase family 7 member A1: 112187805.

[Methionine degradation (module M00035, partly present)]
Step 1: L-Methionine => S-Adenosyl-L-methionine. Orthophosphate + Diphosphate + S-Adenosyl-L-methionine <=> ATP + L-Methionine + H2O (R00177, EC 2.5.1.6). Catalysed by S-adenosylmethionine synthetase: 112191563, 112192959, 112194975, 112197040.
Step 2: S-Adenosyl-L-methionine => S-Adenosyl-L-homocysteine. S-Adenosyl-L-methionine + DNA cytosine <=> S-Adenosyl-L-homocysteine + 5-Methylcytosine in DNA (R04858, EC 2.1.1.37). Catalysed by DNA (cytosine-5)-methyltransferase 1: 112165730, 112179548, 112185654, 112187809, 112197185, 112199415; DNA (cytosine-5)-methyltransferase 3: 112185516, 112188205, 112191724.
Step 3: S-Adenosyl-L-homocysteine => L-Homocysteine. S-Adenosyl-L-homocysteine + H2O <=> Adenosine + L-Homocysteine (R00192, EC 3.13.2.1). Catalysed by adenosylhomocysteinase: 112196969.
Step 4: L-Serine + L-Homocysteine => L-Cystathionine. Reaction R01290. No gene is listed for this step.

[Further reactions]
* Tetrahydrofolate <=> 5,10-Methylenetetrahydrofolate. [Protein]-S8-aminomethyldihydrolipoyllysine + Tetrahydrofolate <=> Dihydrolipoylprotein + 5,10-Methylenetetrahydrofolate + Ammonia (R04125, EC 2.1.2.10). Catalysed by glycine cleavage system T protein (aminomethyltransferase): 112165771.
* 5,10-Methylenetetrahydrofolate <=> Dihydrofolate. dUMP + 5,10-Methylenetetrahydrofolate <=> Dihydrofolate + dTMP (R02101, EC 2.1.1.45). Catalysed by dihydrofolate reductase / thymidylate synthase: 112173264.
* Dihydrofolate <=> Tetrahydrofolate. Tetrahydrofolate + NAD+ <=> Dihydrofolate + NADH + H+ (R00936, EC 1.5.1.3). Catalysed by dihydrofolate reductase / thymidylate synthase: 112173264.
* Dihydrofolate <=> Tetrahydrofolate. Tetrahydrofolate + NADP+ <=> Dihydrofolate + NADPH + H+ (R00939, EC 1.5.1.3). Catalysed by dihydrofolate reductase / thymidylate synthase: 112173264.
* 5,10-Methylenetetrahydrofolate => 5-Methyltetrahydrofolate. 5-Methyltetrahydrofolate + NAD+ <=> 5,10-Methylenetetrahydrofolate + NADH + H+ (R07168, EC 1.5.1.54). Catalysed by methylenetetrahydrofolate reductase (NADH): 112186091.
* 5,10-Methenyltetrahydrofolate => Folinic acid. Folinic acid <=> 5,10-Methenyltetrahydrofolate + H2O (R02300, EC 2.1.2.10). Catalysed by glycine cleavage system T protein (aminomethyltransferase): 112165771.
* Folinic acid => 5,10-Methenyltetrahydrofolate. ATP + Folinic acid + H+ <=> ADP + Orthophosphate + 5,10-Methenyltetrahydrofolate (R02301, EC 6.3.3.2). Catalysed by 5-formyltetrahydrofolate cyclo-ligase: 112171255, 112180537, 112200112.
* 5,10-Methenyltetrahydrofolate => Tetrahydrofolate. 5'-Phosphoribosylglycinamide + 5,10-Methenyltetrahydrofolate + H2O <=> 5'-Phosphoribosyl-N-formylglycinamide + Tetrahydrofolate (R04326, EC 2.1.2.2). Catalysed by phosphoribosylglycinamide formyltransferase: 112179610.
* 10-Formyltetrahydrofolate => Tetrahydrofolate. 10-Formyltetrahydrofolate + H2O <=> Formate + Tetrahydrofolate (R00944, EC 3.5.1.10). Catalysed by formyltetrahydrofolate deformylase: 112175941.
* 10-Formyltetrahydrofolate <=> Tetrahydrofolate. 10-Formyltetrahydrofolate + 5'-Phosphoribosylglycinamide <=> Tetrahydrofolate + 5'-Phosphoribosyl-N-formylglycinamide (R04325, EC 2.1.2.2). Catalysed by phosphoribosylglycinamide formyltransferase: 112179610.
* 10-Formyltetrahydrofolate <=> Tetrahydrofolate. 10-Formyltetrahydrofolate + 1-(5'-Phosphoribosyl)-5-amino-4-imidazolecarboxamide <=> Tetrahydrofolate + 1-(5'-Phosphoribosyl)-5-formamido-4-imidazolecarboxamide (R04560, EC 2.1.2.3). Catalysed by phosphoribosylaminoimidazolecarboxamide formyltransferase / IMP cyclohydrolase: 112190310.
* L-Homocysteine => L-Methionine. S-Methyl-L-methionine + L-Homocysteine <=> 2 L-Methionine (R11063, EC 2.1.1.10). Catalysed by homocysteine S-methyltransferase: 112169970, 112197481, 112197760, 112197766, 112198595, 112200358.
* Folate => Tetrahydrofolate. Tetrahydrofolate + 2 NAD+ <=> Folate + 2 NADH + 2 H+ (R00937, EC 1.5.1.3). Catalysed by dihydrofolate reductase / thymidylate synthase: 112173264.
* Folate => Tetrahydrofolate. Tetrahydrofolate + 2 NADP+ <=> Folate + 2 NADPH + 2 H+ (R00940, EC 1.5.1.3). Catalysed by dihydrofolate reductase / thymidylate synthase: 112173264.
* Folate <=> Dihydrofolate. Dihydrofolate + NAD+ <=> Folate + NADH + H+ (R02235, EC 1.5.1.3). Catalysed by dihydrofolate reductase / thymidylate synthase: 112173264.
* Folate <=> Dihydrofolate. Dihydrofolate + NADP+ <=> Folate + NADPH + H+ (R02236, EC 1.5.1.3). Catalysed by dihydrofolate reductase / thymidylate synthase: 112173264.

[Other genes on the map]
* 112169891: glycine dehydrogenase (decarboxylating), mitochondrial [K00281; EC 1.4.4.2]
* 112197861: dihydrolipoyl dehydrogenase, mitochondrial [K00382; EC 1.8.1.4]
* 112200427: dihydrolipoyl dehydrogenase 2, chloroplastic [K00382; EC 1.8.1.4]
* 112166318: glycine cleavage system H protein 2, mitochondrial [K02437]
* 112179987: glycine cleavage system H protein, mitochondrial [K02437]

[Modules complete in this genome]
* Tetrahydrofolate biosynthesis, GTP => THF (M00126)
* C1-unit interconversion, prokaryotes (M00140)
* Betaine biosynthesis, choline => betaine (M00555)
* Glycine cleavage system (M00621)
